Carbohydrate-active enzymes of one genome, by CAZy family (locus or protein name [GenBank protein]).
Glycoside Hydrolases (GH) in 15 proteins; GlycosylTransferases (GT) in 39 proteins; Carbohydrate Esterases (CE) in 3 proteins; Carbohydrate-Binding Modules (CBM) in 5 proteins

GH3 (1): FYA70_08995 (NagZ) [QGE02601.1]
GH23 (2): FYA70_01045 [QGE01197.1]; FYA70_05885 [QGE02062.1]
GH23+CBM50+CBM50 (1): FYA70_19555 [QGE04479.1]
GH31 (1): FYA70_18955 [QGE04375.1]
GH73 (1): FYA70_07610 (FlgJ) [QGE02361.1]
GH77 (1): FYA70_14790 (MalQ) [QGE03616.1]
GH102 (1): FYA70_21125 [QGE04768.1]
GH103 (2): FYA70_16165 [QGE03856.1]; FYA70_15870 (MltB) [QGE03805.1]
GHnc (3): FYA70_12225 [QGE03181.1]; FYA70_20575 [QGE04669.1]; FYA70_07935 (MltG) [QGE02419.1]
GT1 (1): FYA70_02460 [QGE01460.1]
GT2 (5): FYA70_19490 [QGE04467.1]; FYA70_15125 [QGE03676.1]; FYA70_18285 [QGE04253.1]; FYA70_08700 [QGE02553.1]; FYA70_11820 (PgaC) [QGE03112.1]
GT4 (16): FYA70_04040 [QGE01737.1]; FYA70_04060 [QGE01741.1]; FYA70_15105 [QGE03672.1]; FYA70_08690 [QGE02551.1]; FYA70_00785 [QGE01149.1]; FYA70_01110 [QGE01210.1]; FYA70_00465 [QGE01089.1]; FYA70_08720 [QGE02557.1]; FYA70_01005 [QGE01190.1]; FYA70_04055 [QGE01740.1]; FYA70_08705 [QGE02554.1]; FYA70_21495 [QGE04836.1]; FYA70_04050 [QGE01739.1]; FYA70_00705 [QGE01135.1]; FYA70_00750 [QGE05028.1]; FYA70_00770 [QGE01146.1]
GT5 (1): FYA70_14750 (GlgA) [QGE03614.1]
GT9 (2): FYA70_00810 (WaaC) [QGE01154.1]; FYA70_08735 [QGE02560.1]
GT19 (1): FYA70_07845 (LpxB) [QGE02404.1]
GT28 (1): FYA70_19085 (MurG) [QGE04400.1]
GT30 (1): FYA70_00815 [QGE01155.1]
GT51 (4): FYA70_08305 [QGE02481.1]; FYA70_20005 (MtgA) [QGE04562.1]; FYA70_00380 [QGE01073.1]; FYA70_13160 (PbpC) [QGE03349.1]
GT104 (1): FYA70_12205 (EarP) [QGE03177.1]
GT119 (2): FYA70_19090 (FtsW) [QGE04401.1]; FYA70_20640 (RodA) [QGE04681.1]
GT121 (1): FYA70_17665 [QGE04137.1]
GTnc (3): FYA70_00680 [QGE01130.1]; FYA70_00745 [QGE01142.1]; FYA70_17670 [QGE04138.1]
CE4 (1): FYA70_03510 [QGE01644.1]
CE4+GH153 (1): FYA70_11825 (PgaB) [QGE03113.1]
CE11 (1): FYA70_19055 [QGE04394.1]
CBM48+GH13 (1): FYA70_14765 (GlgB) [QGE03615.1]
CBM50 (3): FYA70_00115 [QGE01022.1]; FYA70_02570 (LysM) [QGE01477.1]; FYA70_15555 [QGE03747.1]

This is Bordetella parapertussis H554.